MapMan bin: Solute transport > carrier-mediated transport > IT superfamily > phosphate transporter (PHO)
Species: Phyllostachys edulis
Database: MapMan bin assignment (PLAZA 5.0)
Identifier: 24.2.7.4
Parent bin: Solute transport > carrier-mediated transport > IT superfamily

Genes assigned to this bin (8):
- PH02Gene19658
- PH02Gene46984
- PH02Gene41866
- PH02Gene10542
- PH02Gene41868
- PH02Gene05859
- PH02Gene13288
- PH02Gene33784
